One subsystem of EMBL GEMs Lactobacillus hokkaidonensis JCM 18461 LOOC260, a genome-scale metabolic model of Lactobacillus hokkaidonensis JCM 18461 LOOC260: 80 reactions and 79 genes.
The model file names no subsystems; reactions are grouped by the subsystem or pathway that their identifiers have in BiGG, VMH, KEGG or MetaCyc, so a group may be only a fragment of its pathway.

- H+ [extracellular space] + 2 Hydroxymethyl phenol [extracellular space] <=> H+ [cytosol] + 2 Hydroxymethyl phenol [cytosol]. 2  hydroxymethyl phenol transport inout via proton symport, no gene assigned.
- H+ [extracellular space] + 2-Phosphoglycolate [extracellular space] <=> 2-Phosphoglycolate [cytosol] + H+ [cytosol]. 2 Phosphoglycolate transport inout via proton symport, no gene assigned.
- L Arabinitol [extracellular space] <=> L Arabinitol [cytosol]. L arabinitol transport via passive diffusion, no gene assigned.
- Adenosine [extracellular space] + H+ [extracellular space] => Adenosine [cytosol] + H+ [cytosol]. Adenosine transport in via proton symport, no gene assigned.
- ATP [cytosol] + H2O [cytosol] + L-Alanine [extracellular space] => ADP [cytosol] + L-Alanine [cytosol] + H+ [cytosol] + Phosphate [cytosol]. L-alanine transport via ABC system, encoded by WP_041092683.1 and WP_041092684.1 and WP_041092686.1 and WP_041092687.1 and WP_041092689.1.
- ATP [cytosol] + H2O [cytosol] + L-Arabinose [extracellular space] => ADP [cytosol] + L-Arabinose [cytosol] + H+ [cytosol] + Phosphate [cytosol]. L-arabinose transport via ABC system (EC 3.6.3.17), encoded by WP_041095743.1.
- L-Arabinose [extracellular space] + H+ [extracellular space] <=> L-Arabinose [cytosol] + H+ [cytosol]. L-arabinose transport via proton symport, encoded by WP_041092207.1.
- Phosphoenolpyruvate [cytosol] + Arbutin [extracellular space] => Arbutin 6-phosphate [cytosol] + Pyruvate [cytosol]. Arbutin transport via PEPPyr PTS, no gene assigned.
- L-Aspartate [extracellular space] + H+ [extracellular space] <=> L-Aspartate [cytosol] + H+ [cytosol]. L aspartate reversible transport via proton symport, encoded by WP_041094820.1.
- ATP [cytosol] + Calcium [cytosol] + H2O [cytosol] => ADP [cytosol] + H+ [cytosol] + Phosphate [cytosol] + Calcium [extracellular space]. Calcium efflux  via ABC system (EC 3.6.3, 3.6.3.8), encoded by WP_041092620.1.
- ATP [cytosol] + Cadmium [cytosol] + H2O [cytosol] => ADP [cytosol] + H+ [cytosol] + Phosphate [cytosol] + Cadmium [extracellular space]. Cadmium transport out via ABC system (EC 3.6.3.46), encoded by WP_041092419.1 or WP_041092422.1.
- Cadmium [cytosol] + H+ [extracellular space] + Potassium [extracellular space] => H+ [cytosol] + Potassium [cytosol] + Cadmium [extracellular space]. Cadminum transport out via antiport, encoded by WP_041092728.1.
- ATP [cytosol] + H2O [cytosol] + Choline [extracellular space] => ADP [cytosol] + Choline [cytosol] + H+ [cytosol] + Phosphate [cytosol]. Choline transport via ABC system, encoded by (WP_041092478.1 and WP_041092481.1) or (WP_041093461.1 and WP_041093462.1 and WP_041093463.1 and WP_041093464.1).
- ATP [cytosol] + H2O [cytosol] + Choline sulfate [extracellular space] => ADP [cytosol] + H+ [cytosol] + Phosphate [cytosol] + Choline sulfate [cytosol]. Choline sulfate transport in via ABC system, encoded by WP_041093461.1 and WP_041093462.1 and WP_041093463.1 and WP_041093464.1.
- H+ [extracellular space] + L-Citrulline [extracellular space] <=> L-Citrulline [cytosol] + H+ [cytosol]. Citrulline reversible transport via proton symport, no gene assigned.
- ATP [cytosol] + H2O [cytosol] + Co2+ [extracellular space] => ADP [cytosol] + Co2+ [cytosol] + H+ [cytosol] + Phosphate [cytosol]. Cobalt transport via ABC system, encoded by (WP_041094605.1 and WP_041094607.1) or (WP_041092835.1 and WP_041092837.1 and WP_041092838.1).
- CoA [extracellular space] <=> CoA [cytosol]. COAt, no gene assigned.
- ATP [cytosol] + H2O [cytosol] + L-Carnitine [extracellular space] => ADP [cytosol] + L-Carnitine [cytosol] + H+ [cytosol] + Phosphate [cytosol]. L-carnitine transport via ABC system, encoded by (WP_041092478.1 and WP_041092481.1) or (WP_041093461.1 and WP_041093462.1 and WP_041093463.1 and WP_041093464.1).
- ATP [cytosol] + Cu2+ [cytosol] + H2O [cytosol] => ADP [cytosol] + H+ [cytosol] + Phosphate [cytosol] + Cu2+ [extracellular space]. Copper export via ATPase (EC 3.6.3.4), encoded by WP_041092241.1 or WP_041094413.1.
- Cys-Gly [extracellular space] + H+ [extracellular space] => Cys-Gly [cytosol] + H+ [cytosol]. Cys Gly transport in via symport, no gene assigned.
- H+ [extracellular space] + Diacetyl [cytosol] => H+ [cytosol] + Diacetyl [extracellular space]. Diacetyl transport out via proton antiport, no gene assigned.
- D-Alanine [extracellular space] + H+ [extracellular space] <=> D-Alanine [cytosol] + H+ [cytosol]. D-alanine transport via proton symport, encoded by WP_041093142.1.
- H+ [extracellular space] + Dextrin [extracellular space] => H+ [cytosol] + Dextrin [cytosol]. Dextrin transport in via proton symport, no gene assigned.
- Dihydroxyacetone [extracellular space] <=> Dihydroxyacetone [cytosol]. Dihydroxyacetone transport via facilitated diffusion, no gene assigned.
- H+ [extracellular space] + D-Serine [extracellular space] <=> H+ [cytosol] + D-Serine [cytosol]. D-serine transport via proton symport, encoded by WP_041093142.1.
- ATP [cytosol] + H2O [cytosol] + Fe2+ [extracellular space] => ADP [cytosol] + Fe2+ [cytosol] + H+ [cytosol] + Phosphate [cytosol]. Iron (II) transport via ABC system, encoded by WP_041092277.1 or WP_041093777.1.
- H+ [extracellular space] + Folate [extracellular space] <=> H+ [cytosol] + Folate [cytosol]. Folate transport via proton simport, no gene assigned.
- D-Galactose [extracellular space] + H+ [extracellular space] => D-Galactose [cytosol] + H+ [cytosol]. D galactose transport in via proton symport, encoded by WP_041092714.1.
- D-Galacturonate [extracellular space] + H+ [extracellular space] <=> D-Galacturonate [cytosol] + H+ [cytosol]. D-galacturonate transport via proton symport, reversible, no gene assigned.
- ATP [cytosol] + H2O [cytosol] + Gamma-butyrobetaine [extracellular space] => ADP [cytosol] + Gamma-butyrobetaine [cytosol] + H+ [cytosol] + Phosphate [cytosol]. Gamma butyrobetaine transport in via ABC system, encoded by WP_041093461.1 and WP_041093462.1 and WP_041093463.1 and WP_041093464.1.
- H+ [extracellular space] + D Gluconate [extracellular space] => H+ [cytosol] + D Gluconate [cytosol]. D gluconate transport via proton symport, encoded by WP_041092975.1.
- D-Gluconate [extracellular space] + H+ [extracellular space] <=> D-Gluconate [cytosol] + H+ [cytosol]. D-gluconate transport via proton symport, reversible, encoded by WP_041092975.1 or WP_041094633.1.
- ATP [cytosol] + H2O [cytosol] + L-Glutamine [extracellular space] => ADP [cytosol] + L-Glutamine [cytosol] + H+ [cytosol] + Phosphate [cytosol]. L-glutamine transport via ABC system (EC 3.6.3.21), encoded by (WP_041094860.1 and WP_041094862.1 and WP_041094864.1) or (WP_041094496.1 and WP_041094498.1 and WP_041094500.1 and WP_041094502.1) or (WP_041095011.1 and WP_041095013.1 and WP_041095015.1 and WP_041095017.1).
- ATP [cytosol] + H2O [cytosol] + L-Glutamate [extracellular space] => ADP [cytosol] + L-Glutamate [cytosol] + H+ [cytosol] + Phosphate [cytosol]. L-glutamate transport via ABC system (EC 3.6.3.21), encoded by WP_041093781.1 and WP_041094474.1.
- L-Glutamate [extracellular space] + H+ [extracellular space] <=> L-Glutamate [cytosol] + H+ [cytosol]. L glutamate transport via proton symport  reversible, encoded by WP_041094820.1 or WP_041095066.1.
- L-Glutamate [extracellular space] + Sodium [extracellular space] => L-Glutamate [cytosol] + Sodium [cytosol]. Na+/glutamate symport, encoded by WP_041094820.1.
- ATP [cytosol] + H2O [cytosol] + Glycine betaine [extracellular space] => ADP [cytosol] + Glycine betaine [cytosol] + H+ [cytosol] + Phosphate [cytosol]. Glycine betaine transport via ABC system, encoded by (WP_041092478.1 and WP_041092481.1) or (WP_041094322.1 and WP_041094323.1 and WP_041094324.1) or (WP_041093461.1 and WP_041093462.1 and WP_041093463.1 and WP_041093464.1).
- Glycerol [extracellular space] => Glycerol [cytosol]. Glycerol transport via uniport (facilitated diffusion), encoded by WP_041094206.1.
- H+ [periplasm] + Hexadecanoate (n-C16:0) [periplasm] => H+ [cytosol] + Hexadecanoate (n-C16:0) [cytosol]. Hexadecanoate transport via proton symport, encoded by WP_041092567.1.
- H+ [extracellular space] + L-Histidine [extracellular space] <=> H+ [cytosol] + L-Histidine [cytosol]. L histidine reversible transport via proton symport, no gene assigned.
- H+ [extracellular space] + 4-Hydroxyphenylacetate [extracellular space] <=> H+ [cytosol] + 4-Hydroxyphenylacetate [cytosol]. Ydroxyphenylacetate transport in via proton symporter, encoded by WP_041094694.1.
- H+ [extracellular space] + Hydroquinone [extracellular space] <=> H+ [cytosol] + Hydroquinone [cytosol]. Hydroquinone transport inout via proton symport, no gene assigned.
- Indole 3 acetaldehyde [cytosol] <=> Indole 3 acetaldehyde [extracellular space]. Indoleacetaldehyde transport  extracellular, no gene assigned.
- ATP [cytosol] + H2O [cytosol] + L-Isoleucine [extracellular space] => ADP [cytosol] + H+ [cytosol] + L-Isoleucine [cytosol] + Phosphate [cytosol]. L-isoleucine transport via ABC system, encoded by WP_041092683.1 and WP_041092684.1 and WP_041092686.1 and WP_041092687.1 and WP_041092689.1.
- H+ [extracellular space] + L-Isoleucine [extracellular space] <=> H+ [cytosol] + L-Isoleucine [cytosol]. L isoleucine reversible transport via proton symport, encoded by WP_041093725.1.
- Potassium [extracellular space] => Potassium [cytosol]. Potassium transport via uniport (facilitated diffusion), encoded by WP_052467231.1.
- ATP [cytosol] + H2O [cytosol] + L-Leucine [extracellular space] => ADP [cytosol] + H+ [cytosol] + L-Leucine [cytosol] + Phosphate [cytosol]. L-leucine transport via ABC system, encoded by WP_041092683.1 and WP_041092684.1 and WP_041092686.1 and WP_041092687.1 and WP_041092689.1.
- H+ [extracellular space] + L-Leucine [extracellular space] <=> H+ [cytosol] + L-Leucine [cytosol]. L leucine reversible transport via proton symport, encoded by WP_041093725.1.
- ATP [cytosol] + H2O [cytosol] + Maltoheptaose [extracellular space] => ADP [cytosol] + H+ [cytosol] + Maltoheptaose [cytosol] + Phosphate [cytosol]. MALTHPabc, no gene assigned.
- H+ [extracellular space] + D-Mannose 1-phosphate [extracellular space] <=> H+ [cytosol] + D-Mannose 1-phosphate [cytosol]. MAN1P transport inout via proton symport, no gene assigned.
- ATP [cytosol] + H2O [cytosol] + L-Methionine [extracellular space] => ADP [cytosol] + H+ [cytosol] + L-Methionine [cytosol] + Phosphate [cytosol]. L-methionine transport via ABC system, encoded by (WP_041094162.1 and WP_041094163.1 and WP_041094165.1) or (WP_041095005.1 and WP_041095007.1 and WP_041095009.1).
- ATP [cytosol] + H2O [cytosol] + L Methionine S oxide [extracellular space] => ADP [cytosol] + H+ [cytosol] + Phosphate [cytosol] + L Methionine S oxide [cytosol]. L methionine S oxide transport via ABC system, encoded by WP_041094162.1 and WP_041094163.1 and WP_041094165.1.
- ATP [cytosol] + H2O [cytosol] + L methionine R oxide [extracellular space] => ADP [cytosol] + H+ [cytosol] + Phosphate [cytosol] + L methionine R oxide [cytosol]. L methionine R oxide transport via ABC system, encoded by WP_041094162.1 and WP_041094163.1 and WP_041094165.1.
- ATP [cytosol] + H2O [cytosol] + Magnesium [extracellular space] => ADP [cytosol] + H+ [cytosol] + Magnesium [cytosol] + Phosphate [cytosol]. Magnesium transport via ABC system (EC 3.6.3.2), encoded by WP_041093908.1.
- Magnesium [extracellular space] => Magnesium [cytosol]. Magnesium transport in/out via permease (no H+), encoded by WP_041093915.1.
- H+ [extracellular space] + Mn2+ [extracellular space] => H+ [cytosol] + Mn2+ [cytosol]. Manganese transport in via proton symport, encoded by WP_041092613.1.
- Sodium [cytosol] + 2 H+ [extracellular space] => 2 H+ [cytosol] + Sodium [extracellular space]. Sodium proton antiporter (H:NA is 2), encoded by WP_041093063.1.
- H+ [periplasm] + Undecaprenyl diphosphate galactose-rhamnose-mannose-abequose-acetyl [cytosol] => H+ [cytosol] + Undecaprenyl diphosphate galactose-rhamnose-mannose-abequose-acetyl [periplasm]. O-antigen unit (O5) translocase, no gene assigned.
- Undecaprenyl diphosphate galactose-rhamnose-mannose-abequose-acetyl [periplasm] => Undecaprenyl diphosphate galactose-rhamnose-mannose-abequose-acetyl [extracellular space]. O-antigen unit (O5) translocase, no gene assigned.
- H+ [periplasm] + Octadecanoate (n-C18:0) [periplasm] => H+ [cytosol] + Octadecanoate (n-C18:0) [cytosol]. Octadecanoate transport via proton symport, no gene assigned.
- H+ [periplasm] + Octadecenoate (n-C18:1) [periplasm] => H+ [cytosol] + Octadecenoate (n-C18:1) [cytosol]. Octadecenoate transport via proton symport, no gene assigned.
- H+ [extracellular space] + L-Phenylalanine [extracellular space] <=> H+ [cytosol] + L-Phenylalanine [cytosol]. L phenylalanine reversible transport via proton symport, no gene assigned.
- ATP [cytosol] + H2O [cytosol] + Phosphate [extracellular space] => ADP [cytosol] + H+ [cytosol] + 2 Phosphate [cytosol]. Phosphate transport via ABC system (EC 3.6.3.27), encoded by WP_041094275.1 or (WP_041094275.1 and WP_041094277.1 and WP_041094278.1 and WP_041094279.1).
- ATP [cytosol] + H2O [cytosol] + L-Proline [extracellular space] => ADP [cytosol] + H+ [cytosol] + Phosphate [cytosol] + L-Proline [cytosol]. L-proline transport via ABC system, encoded by (WP_041092478.1 and WP_041092481.1) or (WP_041093461.1 and WP_041093462.1 and WP_041093463.1 and WP_041093464.1).
- H+ [extracellular space] + Raffinose [extracellular space] => H+ [cytosol] + Raffinose [cytosol]. Raffinose transport in via proton symport, no gene assigned.
- ATP [cytosol] + H2O [cytosol] + D-Ribose [extracellular space] => ADP [cytosol] + H+ [cytosol] + Phosphate [cytosol] + D-Ribose [cytosol]. D-ribose transport via ABC system (EC 3.6.3.17), encoded by WP_041092662.1 and WP_041094208.1.
- H+ [extracellular space] + Riboflavin [extracellular space] => H+ [cytosol] + Riboflavin [cytosol]. Riboflavin transport in via proton symport, encoded by WP_052467308.1.
- H+ [extracellular space] + L-Serine [extracellular space] <=> H+ [cytosol] + L-Serine [cytosol]. L serine reversible transport via proton symport, encoded by WP_041093142.1.
- H+ [extracellular space] + Shikimate [extracellular space] <=> H+ [cytosol] + Shikimate [cytosol]. SKMt2, encoded by WP_041092070.1.
- ATP [cytosol] + H2O [cytosol] + Spermidine [extracellular space] => ADP [cytosol] + H+ [cytosol] + Phosphate [cytosol] + Spermidine [cytosol]. Spermidine transport via ABC system (EC 3.6.3.31), encoded by WP_041094515.1 and WP_041094517.1 and WP_041094519.1 and WP_041094521.1.
- Succinate [cytosol] + L-tartrate [extracellular space] <=> L-tartrate [cytosol] + Succinate [extracellular space]. Tartrate/succinate antiporter, encoded by WP_041094694.1.
- Phosphoenolpyruvate [cytosol] + Trehalose [extracellular space] => Pyruvate [cytosol] + Alpha,alpha'-Trehalose 6-phosphate [cytosol]. Trehalose transport via PEP:Pyr PTS (EC 2.7.1.69), no gene assigned.
- H+ [periplasm] + Tetradecanoate (n-C14:0) [periplasm] => H+ [cytosol] + Tetradecanoate (n-C14:0) [cytosol]. Tetradecanoate transport via proton symport, no gene assigned.
- H+ [extracellular space] + Uracil [extracellular space] => H+ [cytosol] + Uracil [cytosol]. Uracil transport in via proton symport, encoded by WP_041094188.1.
- H+ [extracellular space] + Urate [extracellular space] <=> H+ [cytosol] + Urate [cytosol]. Urate permease, encoded by WP_082232240.1.
- ATP [cytosol] + H2O [cytosol] + L-Valine [extracellular space] => ADP [cytosol] + H+ [cytosol] + Phosphate [cytosol] + L-Valine [cytosol]. L-valine transport via ABC system, encoded by WP_041092683.1 and WP_041092684.1 and WP_041092686.1 and WP_041092687.1 and WP_041092689.1.
- H+ [extracellular space] + L-Valine [extracellular space] <=> H+ [cytosol] + L-Valine [cytosol]. L valine reversible transport via proton symport, encoded by WP_041093725.1.
- H+ [extracellular space] + Xanthine [extracellular space] => H+ [cytosol] + Xanthine [cytosol]. Xanthine transport in via proton symport, encoded by WP_041093077.1 or WP_082232240.1.
- H+ [extracellular space] + D-Xylose [extracellular space] => H+ [cytosol] + D-Xylose [cytosol]. D-xylose transport in via proton symport, encoded by WP_041094490.1.
- Zinc [cytosol] + H+ [extracellular space] + Potassium [extracellular space] => H+ [cytosol] + Potassium [cytosol] + Zinc [extracellular space]. Zinc transport out via antiport, encoded by WP_041092728.1.

Subsystem: Transport